Organism: Nitritalea halalkaliphila LW7. Proteins placed by automatic annotation (unreviewed entries).

Sub-pathway: menaquinol from 1,4-dihydroxy-2-naphthoate
Step 1 of 2: 1,4-dihydroxy-2-naphthoate polyprenyltransferase (EC 2.5.1.74). Genes: menA (A3SI_02406, I5C9S1)
  an all-trans-polyprenyl diphosphate + 1,4-dihydroxy-2-naphthoate + H(+) = a 2-demethylmenaquinol + CO2 + diphosphate [RHEA:26478]
Step 2 of 2: demethylmenaquinone methyltransferase (EC 2.1.1.163). Genes: menG (A3SI_14874, I5BZ77)
  a 2-demethylmenaquinol + S-adenosyl-L-methionine = a menaquinol + S-adenosyl-L-homocysteine + H(+) [RHEA:42640]

Not placed at a step:
Member: 2-succinyl-5-enolpyruvyl-6-hydroxy-3-cyclohexene-1-carboxylic-acid synthase (EC 2.2.1.9). Genes: menD (A3SI_19346, I5BTA1)
  isochorismate + 2-oxoglutarate + H(+) = 5-enolpyruvoyl-6-hydroxy-2-succinyl-cyclohex-3-ene-1-carboxylate + CO2 [RHEA:25593]

Pathway: menaquinone biosynthesis (quinol/quinone metabolism) in Nitritalea halalkaliphila LW7.
